Pyridoxal kinase (Pdxk, UniProt O35331)

Organism: Rattus norvegicus
EC: 2.7.1.35
Copies in the complex: 2

Function
Required for synthesis of pyridoxal-5-phosphate from vitamin B6.

Reactions catalysed
Pyridoxal 5'-phosphate + Water <= Pyridoxal + Phosphoric acid
Pyridoxine + Phosphoric acid => Pyridoxine 5'-phosphate + Water
Pyridoxamine + Phosphoric acid => Pyridoxamine 5'-phosphate + Water